L-lysine biosynthesis via AAA pathway in Penicillium subrubescens

Class: Amino-acid biosynthesis. Proteins placed by automatic annotation (unreviewed entries).

Sub-pathway: L-alpha-aminoadipate from 2-oxoglutarate
Step 1 of 5: homocitrate synthase (EC 2.3.3.14). Genes: PENSUB_2762 (A0A1Q5UGS9)
  acetyl-CoA + 2-oxoglutarate + H2O = (2R)-homocitrate + CoA + H(+) [RHEA:12929]
Step 3 of 5: homoaconitate hydratase (EC 4.2.1.36). Genes: PENSUB_9205 (A0A1Q5TE98)
  (2R,3S)-homoisocitrate = cis-homoaconitate + H2O [RHEA:15485]

Sub-pathway: L-lysine from L-alpha-aminoadipate (fungal route)
Step 1 of 3: L-aminoadipate-semialdehyde dehydrogenase (EC 1.2.1.31); L-2-aminoadipate reductase (EC 1.2.1.95). Genes: PENSUB_589 (A0A1Q5UMI8)
  (S)-2-amino-6-oxohexanoate + NAD(+) + H2O = L-2-aminoadipate + NADH + 2 H(+) [RHEA:12308]
  (S)-2-amino-6-oxohexanoate + AMP + diphosphate + NADP(+) = L-2-aminoadipate + NADPH + ATP + H(+) [RHEA:46936]
  (S)-2-amino-6-oxohexanoate + NADP(+) + H2O = L-2-aminoadipate + NADPH + 2 H(+) [RHEA:12304]
Step 3 of 3: saccharopine dehydrogenase (NAD(+), L-lysine-forming) (EC 1.5.1.7). Genes: PENSUB_8801 (A0A1Q5TF80)
  L-saccharopine + NAD(+) + H2O = L-lysine + 2-oxoglutarate + NADH + H(+) [RHEA:12440]
